A KEGG organism pathway
Organism: Pan troglodytes (chimpanzee) (Eukaryotes > Animals > Mammals > Primates)
Genes are placed on KEGG's reference pathway by orthology. The organism may not use every step.

## Interactions and regulation (reference wiring, genes placed by orthology)
- FJX1 inhibits DCHS1/DCHS2.
- DCHS1/DCHS2 binds FAT4.
- CSNK1E activates FAT4 by phosphorylation.
- LIX1L activates FAT4.
- LLGL1/LLGL2 inhibits PRKCI.
- PRKCI indirectly activates RASSF4/RASSF2.
- RASSF4/RASSF2 inhibits STK3.
- STK3 activates LATS2/LATS1 and MOB1A/MOB1B by phosphorylation.
- LATS2/LATS1 inhibits YAP1 by phosphorylation.
- ACTB group (ACTB, actin, ACTG1, 469722 [ACTB_G1]) indirectly inhibits LATS2/LATS1.
- RERE binds FAT4.
- FJX1 activates FAT4.
- TP63 activates STK3.
- MAPK8/MAPK10/MAPK9 indirectly inhibits LATS2/LATS1.
- NF2 binds WWC1.
- NF2 activates SAV1 group (SAV1, GYPE2, 100609966 [SAV1], 129143853 [SAV1]).
- WWC1 activates SAV1 group.
- The complex of YAP1 + TEAD1 group (TEAD1, TEAD4, TEAD2, TEAD3) induces expression of CCNE1/CCNE2, MYC, WWC1, FJX1, CRB1/CRB2 and WNT1.
- CRB1/CRB2 binds CRB1/CRB2.
- AJUBA/LIMD1/WTIP inhibits SAV1 group and LATS2/LATS1.
- LLGL1/LLGL2 indirectly inhibits YAP1.
- The complex of TSHZ1/TSHZ3/TSHZ2 + YAP1 induces expression of MYC.

## Genes
- WNT1 (742674): proto-oncogene Wnt-1 [K03209]
- PPP2R1B (466778): serine/threonine-protein phosphatase 2A 65 kDa regulatory subunit A beta isoform [K03456]
- PPP2R1A (468983): serine/threonine-protein phosphatase 2A 65 kDa regulatory subunit A alpha isoform [K03456]
- PARD3 (450398): partitioning defective 3 homolog isoform X23 [K04237]
- PPP2R2C (461101): protein phosphatase 2, regulatory subunit B, gamma isoform X6 [K04354]
- PPP2R2B (462170): serine/threonine-protein phosphatase 2A 55 kDa regulatory subunit B beta isoform isoform X5 [K04354]
- PPP2R2A (464068): serine/threonine-protein phosphatase 2A 55 kDa regulatory subunit B alpha isoform isoform X1 [K04354]
- PPP2R2D (466265): serine/threonine-protein phosphatase 2A 55 kDa regulatory subunit B delta isoform isoform X5 [K04354]
- MYC (464393): myc proto-oncogene protein [K04377]
- PPP2CA (100614247): serine/threonine-protein phosphatase 2A catalytic subunit alpha isoform [K04382; EC 3.1.3.16]
- PPP2CB (464100): serine/threonine-protein phosphatase 2A catalytic subunit beta isoform [K04382; EC 3.1.3.16]
- 471633: serine/threonine-protein phosphatase 2A catalytic subunit alpha isoform [K04382; EC 3.1.3.16]
- STK3 (472829): serine/threonine-protein kinase 3 isoform X3 [K04412]
- MAPK8 (450445): mitogen-activated protein kinase 8 isoform X1 [K04440; EC 2.7.11.24]
- MAPK10 (461358): mitogen-activated protein kinase 10 isoform X3 [K04440; EC 2.7.11.24]
- MAPK9 (462336): mitogen-activated protein kinase 9 isoform X1 [K04440; EC 2.7.11.24]
- SMAD1 (450142): mothers against decapentaplegic homolog 1 isoform X1 [K04676]
- RERE (457909): arginine-glutamic acid dipeptide repeats protein isoform X4 [K05628]
- ACTB (450133): actin, cytoplasmic 1 [K05692]
- 469722: LOW QUALITY PROTEIN: actin-like [K05692]
- actin (744996): K05692 actin beta/gamma 1 [K05692]
- ACTG1 (746570): actin, cytoplasmic 2 [K05692]
- PRKCI (450143): protein kinase C iota type isoform X2 [K06069; EC 2.7.11.13]
- PALS1 (452978): MAGUK p55 subfamily member 5 isoform X1 [K06091]
- PARD6A (454171): partitioning defective 6 homolog alpha isoform X1 [K06093]
- PARD6B (458334): partitioning defective 6 homolog beta [K06093]
- PARD6G (738518): partitioning defective 6 homolog gamma [K06093]
- LLGL1 (468183): lethal(2) giant larvae protein [K06094]
- LLGL2 (468330): lethal(2) giant larvae protein homolog 2 isoform X11 [K06094]
- MPDZ (473169): multiple PDZ domain protein [K06095]
- CCNE1 (455914): G1/S-specific cyclin-E1 isoform X2 [K06626]
- CCNE2 (464292): G1/S-specific cyclin-E2 [K06626]
- YWHAE (454409): 14-3-3 protein epsilon [K06630]
- 454608: 14-3-3 protein homolog 1-like [K06630]
- 459638: 14-3-3 protein epsilon-like [K06630]
- MOB1A (459544): MOB kinase activator 1A isoform X2 [K06685]
- MOB1B (741698): MOB kinase activator 1B isoform X1 [K06685]
- LATS2 (452466): serine/threonine-protein kinase LATS2 isoform X1 [K08791; EC 2.7.11.1]
- LATS1 (748397): serine/threonine-protein kinase LATS1 isoform X1 [K08791; EC 2.7.11.1]
- CSNK1E (458829): casein kinase I isoform X1 [K08960; EC 2.7.11.1]
- TSHZ1 (455478): teashirt homolog 1 isoform X1 [K09236]
- TSHZ3 (455916): teashirt homolog 3 [K09236]
- TSHZ2 (458344): teashirt homolog 2 isoform X2 [K09236]
- TEAD1 (451033): transcriptional enhancer factor TEF-1 isoform X7 [K09448]
- TEAD4 (451756): transcriptional enhancer factor TEF-3 isoform X1 [K09448]
- TEAD2 (456201): transcriptional enhancer factor TEF-4 isoform X1 [K09448]
- TEAD3 (747038): transcriptional enhancer factor TEF-5 isoform X1 [K09448]
- RASSF4 (450425): ras association domain-containing protein 4 isoform X1 [K09851]
- RASSF2 (458077): ras association domain-containing protein 2 isoform X1 [K09851]
- TP63 (460930): tumor protein 63 isoform X7 [K10149]
- DLG1 (460968): disks large homolog 1 isoform X25 [K12076]
- SCRIB (107972065): protein scribble [K16175]
- 104006265: 14-3-3 protein theta-like [K16197]
- 129138643: 14-3-3 protein zeta/delta-like [K16197]
- YWHAB (458272): 14-3-3 protein beta/alpha [K16197]
- YWHAQ (470302): 14-3-3 protein theta [K16197]
- YWHAZ (472830): 14-3-3 protein zeta/delta [K16197]
- 741140: 14-3-3 protein zeta/delta-like [K16197]
- DCHS1 (451001): protocadherin-16 [K16507]
- DCHS2 (471326): protocadherin-23 isoform X1 [K16507]
- FAT4 (471300): protocadherin Fat 4 isoform X1 [K16669]
- LIX1L (457984): LIX1-like protein [K16673]
- FJX1 (451124): four-jointed box protein 1 [K16674]
- ZDHHC14 (463091): palmitoyltransferase ZDHHC14 isoform X3 [K16675; EC 2.3.1.225]
- ZDHHC18 (469242): palmitoyltransferase ZDHHC18 isoform X1 [K16675; EC 2.3.1.225]
- LPP (471037): lipoma-prefererred partner [K16676]
- CRB1 (469626): protein crumbs homolog 1 isoform X1 [K16681]
- CRB2 (473056): protein crumbs homolog 2 isoform X3 [K16681]
- AJUBA (452791): LIM domain-containing protein ajuba isoform X1 [K16682]
- LIMD1 (471102): LIM domain-containing protein 1 isoform X1 [K16682]
- WTIP (747259): Wilms tumor protein 1-interacting protein [K16682]
- NF2 (458744): merlin isoform X1 [K16684]
- WWC1 (471729): protein KIBRA isoform X7 [K16685]
- 100609966: scaffold protein salvador [K16686]
- 129143853: scaffold protein salvador [K16686]
- SAV1 (452899): protein salvador homolog 1 isoform X1 [K16686]
- GYPE2 (738861): protein salvador homolog 1 isoform X1 [K16686]
- YAP1 (451506): transcriptional coactivator YAP1 isoform X4 [K16687]
- DLG5 (450542): disks large homolog 5 isoform X1 [K24050]

Name of this pathway: Hippo signaling pathway - fly - Pan troglodytes (chimpanzee)
KEGG pathway ptr04391
Class: Environmental Information Processing > Signal transduction

Hippo signaling is an evolutionarily conserved signaling pathway that controls organ size during development from flies to humans. The core of the drosophila pathway is a kinase cascade consisting of four proteins including Hippo, Salvador, Warts and Mats. Upon activation by stimuli such as high cell density in cell culture, the Hippo pathway kinase cascade phosphorylates and inhibits the transcriptional co-activator Yorkie, thereby promoting cell apoptosis and restricting organ size overgrowth. When the Hippo pathway is inactivated, Yorkie translocates into the nucleus to bind to transcriptional factors to promote cell growth and proliferation.
